EMBL GEMs Bacillus azotoformans LMG 9581: genome-scale metabolic model of Bacillus azotoformans LMG 9581
Built automatically with CarveMe from the RefSeq genome (Machado et al. 2018, PMID 30192979).

The model has 1483 reactions, 1060 metabolites and 829 genes. Metabolites by compartment: cytosol 733, extracellular space 164, periplasm 163.
The model file names no subsystems; reactions are grouped by the subsystem or pathway that their identifiers have in BiGG, VMH, KEGG or MetaCyc, so a group may be only a fragment of its pathway.

Subsystems (reactions, genes):
- Exchange and demand reactions: 163, 0
- Cell Envelope Biosynthesis: 117, 46
- Transport, Inner Membrane: 114, 60
- Cofactor and Prosthetic Group Biosynthesis: 96, 89
- Transport: 86, 98
- Nucleotide Salvage Pathway: 79, 53
- Transport, Outer Membrane Porin: 73, 1
- Alternate Carbon Metabolism: 72, 69
- Glycerophospholipid metabolism: 70, 13
- Membrane Lipid Metabolism: 49, 23
- Transport, extracellular: 44, 39
- Inorganic Ion Transport and Metabolism: 30, 10
- Reactions with no subsystem: 24, 21
- Arginine and proline metabolism: 22, 28
- Tyrosine, Tryptophan, and Phenylalanine Metabolism: 21, 26
- Valine, leucine, and isoleucine metabolism: 19, 18
- Amino acids and related molecules: 18, 14
- Methionine Metabolism: 18, 12
- Glycolysis / Gluconeogenesis: 18, 27
- Purine and Pyrimidine Biosynthesis: 17, 20
- Transport, Outer Membrane: 15, 1
- Oxidative Phosphorylation: 15, 17
- Cysteine Metabolism: 13, 19
- Threonine and Lysine Metabolism: 13, 17
- Murein Recycling: 12, 6
- Murein Biosynthesis: 11, 6
- Citric Acid Cycle: 10, 16
- Pyruvate metabolism: 9, 11
- Folate Metabolism: 9, 9
- Aromatic Compounds Degradation, B Ketoadipate pathway: 8, 6
- Nitrogen metabolism: 8, 5
- Alanine and Aspartate Metabolism: 7, 9
- Carbohydrates and related molecules: 7, 7
- Histidine metabolism: 7, 5
- Valine, leucine and isoleucine degradation: 7, 9
- Pentose phosphate pathway: 7, 9
- Nucleotides and nucleic acids: 7, 5
- 4 hydroxyphenylacetate catabolism: 6, 4
- Lipids: 6, 7
- Methylglyoxal Metabolism: 6, 7
- Glycine and Serine Metabolism: 6, 9
- Anaplerotic Reactions: 6, 6
- Aromatic Compounds Degradation, Toluene Pathway: 5, 5
- Coenzymes and prosthetic groups: 5, 4
- Sulfur metabolism: 5, 4
- Amino Acid Metabolism: 5, 4
- Central Metabolism: 4, 5
- Nucleotide Metabolism: 4, 4
- TCA cycle: 4, 5
- Aromatic Compound degradation: 4, 1
- Pyrimidine metabolism: 4, 3
- Energy Metabolism: 4, 8
- Fatty Acid Degradation: 3, 9
- Nucleotides: 3, 3
- Glycerolipid metabolism: 3, 8
- Butanoate metabolism: 3, 2
- Fatty acid activation: 3, 5
- Fructose and mannose metabolism: 3, 4
- Phosphate and sulfur: 3, 1
- Membrane bioenergetics: 3, 7
- Galactose metabolism: 3, 1
- Glutamate metabolism: 3, 5
- Glyoxylate Metabolism: 3, 1
- Vitamins and Cofactor Biosynthesis: 2, 2
- Propanoate metabolism: 2, 5
- Purine metabolism: 2, 1
- ATP-driven transport: 2, 8
- Glycine, serine and threonine metabolism: 2, 4
- Folate biosynthesis: 2, 2
- Riboflavin metabolism: 2, 2
- Glyoxylate and dicarboxylate metabolism: 2, 4
- Nitrite metabolism: 2, 2
- Tyrosine metabolism: 2, 3
- Channel-type facilitator: 2, 7
- Biomass and maintenance functions: 2, 3
- Fatty Acid Metabolism: 2, 0
- Ubiquinone and other terpenoid-quinone biosynthesis: 1, 1
- Benzoate degradation: 1, 2
- Urea cycle and metabolism of amino groups: 1, 1
- Aminosugars metabolism: 1, 0
- Vitamins & Cofactor Biosynthesis: 1, 1
- Purine metabolism (De novo): 1, 2
- Redox Metabolism: 1, 3
- Other function: 1, 0
- Methane metabolism: 1, 2
- Wood Ljungadhl Pathway: 1, 1
- Respiratory chain: 1, 0
- One carbon pool by folate: 1, 1
- Glutathione metabolism: 1, 2
- Terpenoid backbone biosynthesis: 1, 2
- Citrate cycle (TCA cycle): 1, 1
- Inositol phosphate metabolism: 1, 1
- 1 2 Propanediol Catabolism: 1, 1
- Starch and sucrose metabolism: 1, 1
- NAD Metabolism: 1, 1
- Nicotinate and nicotinamide metabolism: 1, 1
- Nitrate Reduction Pathway: 1, 0
- Respiration: 1, 1
- Starch metabolism: 1, 1
- Raffinose Metabolism: 1, 1
- Secondary transporters: 1, 0
- Glycogen and sucrose metabolism: 1, 0
- SUCC transport: 1, 1
- FUM transport: 1, 1
- SUC transport: 1, 0
- Lipopolysaccharide biosynthesis: 1, 1
- Cofactor and Prosthetic Group Metabolism: 1, 4
- Glycine, serine, alanine, and threonine metabolism: 1, 1
- Thiamine metabolism: 1, 1
- Tryptophan metabolism: 1, 2
- Aminosugar metabolism: 1, 1

Biomass reaction Biomass reaction: 0.000215957 10-Formyltetrahydrofolate + 0.497466 L-Alanine + 0.000215957 S-Adenosyl-L-methionine + 0.286451 L-Arginine + 0.233442 L-Asparagine + 0.233442 L-Aspartate + 52.4155 ATP + 0.00504062 Calcium + 0.00504062 Chloride + 0.000557809 Coenzyme A + 9.68419e-05 Co2+ + 0.129292 CTP + 0.000686609 Cu2+ + 0.0886878 L-Cysteine + 0.0253397 DATP + 0.0261638 DCTP + 0.0261638 DGTP + 0.0253397 DTTP + 0.000215957 Flavin adenine dinucleotide oxidized + 0.00650293 Fe2+ + 0.00756142 Fe3+ + 0.254849 L-Glutamine + 0.254849 L-Glutamate + 0.59329 Glycine + 0.208303 GTP + 47.0666 H2O + 0.0917461 L-Histidine + 0.281354 L-Isoleucine + 0.189029 Potassium + 0.436303 L-Leucine + 0.332324 L-Lysine + 0.148832 L-Methionine + 0.00840103 Magnesium + 0.000215957 5,10-Methylenetetrahydrofolate + 0.000669178 Mn2+ + 9.68419e-05 Menaquinol 8 + 0.00177318 Nicotinamide adenine dinucleotide + 0.000432883 Nicotinamide adenine dinucleotide phosphate + 0.179414 L-Phenylalanine + 0.214074 L-Proline + 0.000215957 Pyridoxal 5'-phosphate + 0.000215957 Riboflavin + 0.208977 L-Serine + 0.004201 Sulfate + 0.000215957 5,6,7,8-Tetrahydrofolate + 0.000215957 Thiamine diphosphate + 0.245675 L-Threonine + 0.0550478 L-Tryptophan + 0.133541 L-Tyrosine + 0.0968419 Undecaprenyl-diphospho-N-acetylmuramoyl-(N-acetylglucosamine)-L-ala-D-glu-meso-2,6-diaminopimeloyl-D-ala-D-ala + 0.139553 UTP + 0.409798 L-Valine + 0.000330231 Zinc => 52.2462 ADP + 52.2462 H+ + 52.242 Phosphate + 0.749462 Diphosphate